Organism: Oryza sativa ssp. indica
Source: MapMan bin assignment (PLAZA 5.0)

Genes assigned to this bin (3):
- OsR498G0408518500.01
- OsR498G0611837100.01
- OsR498G0816450600.01

MapMan bin: Enzyme classification > EC_3 hydrolases > EC_3.5 hydrolase acting on carbon-nitrogen bond, other than peptide bond
Identifier: 50.3.5
Parent bin: Enzyme classification > EC_3 hydrolases
